# Corynebacterium diphtheriae CHUV2995

Carbohydrate-active enzymes of this genome, by CAZy family (locus or protein name [GenBank protein]).
Taxonomy ID: 1717
Lineage: cellular organisms; Bacteria; Bacillati; Actinomycetota; Actinomycetes; Mycobacteriales; Corynebacteriaceae; Corynebacterium
Glycoside Hydrolases (GH) in 20 proteins; GlycosylTransferases (GT) in 30 proteins; Carbohydrate Esterases (CE) in 6 proteins; Carbohydrate-Binding Modules (CBM) in 3 proteins

GH3
  CHUV2995_02855 (NagZ) [SPJ42021.1]
GH13
  CHUV2995_00644 (Mall_2) [SPJ39860.1]
  CHUV2995_03075 (Mall_3) (fragment) [SPJ42237.1]
  CHUV2995_00643 (Mall_1) [SPJ39859.1]
  CHUV2995_01301 (GlgE) [SPJ40506.1]
GH18
  CHUV2995_02056 (Endof2) [SPJ41244.1]
GH25
  CHUV2995_03069 (AcM) [SPJ42231.1]
GH32
  CHUV2995_01214 (SacA) [SPJ40420.1]
GH33
  CHUV2995_00350 (NanA) [SPJ39571.1]
  CHUV2995_00654 (NedA) [SPJ39870.1]
GH76
  CHUV2995_02702 [SPJ41872.1]
GH77
  CHUV2995_02098 (MalQ) [SPJ41284.1]
GHnc
  CHUV2995_02714 (RpfA) [SPJ41884.1]
  CHUV2995_01138 [SPJ40345.1]
  CHUV2995_01021 (Rpf2_1) [SPJ40230.1]
  CHUV2995_01095 (Rpf2_2) [SPJ40303.1]
  CHUV2995_01040 [SPJ40249.1]
GT1
  CHUV2995_03027 (fragment) [SPJ42192.1]
GT2
  CHUV2995_02933 (Glft2) [SPJ42099.1]
  CHUV2995_00815 (WbbL) [SPJ40031.1]
  CHUV2995_01528 [SPJ40725.1]
  CHUV2995_00170 (Glft1) [SPJ39398.1]
GT4
  CHUV2995_01216 (GlgA) [SPJ40422.1]
  CHUV2995_02204 (MgS) (fragment) [SPJ41390.1]
  CHUV2995_02894 [SPJ42060.1]
  CHUV2995_02203 (fragment) [SPJ41389.1]
  CHUV2995_02202 (fragment) [SPJ41388.1]
  CHUV2995_01985 (PimB) [SPJ41174.1]
  CHUV2995_00421 (MshA) [SPJ39641.1]
  CHUV2995_01721 (PimA) [SPJ40917.1]
  CHUV2995_00457 (MgtA) [SPJ39677.1]
GT20
  CHUV2995_02523 (OtsA) [SPJ41693.1]
GT28
  CHUV2995_01962 (MurG) [SPJ41151.1]
GT35
  CHUV2995_01917 (MalP) [SPJ41106.1]
GT39
  CHUV2995_01088 (PmT) (fragment) [SPJ40296.1]
GT51
  CHUV2995_03058 (Pona1_2) [SPJ42220.1]
  CHUV2995_00308 (Pona1_1) [SPJ39529.1]
GT53
  CHUV2995_00161 (EmbC) [SPJ39389.1]
GT81
  CHUV2995_01210 (GpgS) [SPJ40416.1]
GT85
  CHUV2995_00162 (AftA) [SPJ39390.1]
GT87
  CHUV2995_02928 [SPJ42094.1]
  CHUV2995_02639 (PimE) [SPJ41809.1]
  CHUV2995_03002 [SPJ42167.1]
GT89
  CHUV2995_02930 [SPJ42096.1]
GT119
  CHUV2995_01963 (Ftsw_2) [SPJ41152.1]
  CHUV2995_00061 (Ftsw_1) [SPJ39290.1]
GTnc
  CHUV2995_00285 [SPJ39507.1]
CE1
  CHUV2995_02927 (FbpB) [SPJ42093.1]
  CHUV2995_02929 (Fbpc_3) [SPJ42095.1]
CE4
  CHUV2995_00242 (PgdA) [SPJ39466.1]
CE9
  CHUV2995_00632 (NagA) [SPJ39848.1]
CE14
  CHUV2995_01150 (McA) [SPJ40356.1]
  CHUV2995_01194 (MshB) [SPJ40400.1]
CBM48+GH13
  CHUV2995_01936 (GlgX) [SPJ41125.1]
  CHUV2995_01300 (GlgB) [SPJ40505.1]
  CHUV2995_01123 (AmyX) [SPJ40331.1]